N-acetylmuramate degradation in Lentzea albidocapillata

Class: Amino-sugar metabolism. Proteins placed by automatic annotation (unreviewed entries).

Member: N-acetylmuramic acid 6-phosphate etherase (EC 4.2.1.126). Genes: murQ (SAMN05660733_06255, A0A1W2FHV4)
  N-acetyl-D-muramate 6-phosphate + H2O = N-acetyl-D-glucosamine 6-phosphate + (R)-lactate [RHEA:26410]
